NAD biosynthesis from 2-amino-3-carboxymuconate semialdehyde in Roseitalea porphyridii
Subsystem of Roseitalea-porphyridii (paromita98/RECONSTRUCTION-OF-GENOME-SCALE-METABOLIC-MODEL), a genome-scale metabolic model of Roseitalea porphyridii. It holds 5 reactions and 1 gene.

- ATP + Nicotinamide ribonucleotide <=> PPi + NAD in the cytosol. ATP:nicotinamide-nucleotide adenylyltransferase (EC 2.7.7.18), no gene assigned. KEGG R00137; MetaNetX MNXR95841.
- H+ + PRPP + Quinolinate => PPi + CO2 + Nicotinate ribonucleotide in the cytosol. Nicotinate-nucleotide:pyrophosphate phosphoribosyltransferase (carboxylating) (EC 2.4.2.19), no gene assigned. KEGG R03348; MetaNetX MNXR101980.
- ATP + Nicotinate ribonucleotide <=> PPi + Deamido-NAD in the cytosol. ATP:nicotinamide-nucleotide adenylyltransferase (EC 2.7.7.18), no gene assigned. KEGG R03005; MetaNetX MNXR101978.
- NH3 + ATP + Deamido-NAD => PPi + 2 H+ + NAD + AMP in the cytosol. deamido-NAD+:ammonia ligase (AMP-forming) (EC 6.3.5.1), encoded by NZ_CP036532_1_2198776_2197145. KEGG R00189; MetaNetX MNXR101897.
- H2O + ATP + L-Glutamine + Deamido-NAD => PPi + 2 H+ + NAD + L-Glutamate + AMP in the cytosol. Deamido-NAD+:L-glutamine amido-ligase (AMP-forming) (EC 6.3.5.1), encoded by NZ_CP036532_1_2198776_2197145. KEGG R00257; MetaNetX MNXR97678.